L-tryptophan degradation via kynurenine pathway in Fusarium pseudocircinatum

Class: Amino-acid degradation. Proteins placed by automatic annotation (unreviewed entries).

Sub-pathway: L-kynurenine from L-tryptophan
Step 2 of 2: arylformamidase (EC 3.5.1.9). Genes: FPCIR_12961 (A0A8H5KMA1), FPCIR_3230 (A0A8H5UUY1)
  N-formyl-L-kynurenine + H2O = L-kynurenine + formate + H(+) [RHEA:13009]
